Aromatic amino acid biosynthesis in Sphingomonas taxi ATCC 55669

Genome GCF_000764535.1 (Alphaproteobacteria); 17 of 23 orthologous groups present.

- AroG2, 3-deoxy-D-arabino-heptulosonate 7-phosphate (DAHP) synthase (COG3200; EC 2.5.1.54): MC45_RS05380 (WP_038660482.1, 457 aa)
  D-erythrose 4-phosphate + phosphoenolpyruvate + H2O = 7-phospho-2-dehydro-3-deoxy-D-arabino-heptonate + phosphate
- AroB, 3-dehydroquinate synthetase (COG0337; EC 4.2.3.4): MC45_RS02270 (WP_038658988.1, 366 aa)
  7-phospho-2-dehydro-3-deoxy-D-arabino-heptonate = 3-dehydroquinate + phosphate
- AroQ, 3-dehydroquinate dehydratase (COG0757; EC 4.2.1.10): MC45_RS05725 (WP_038660641.1, 144 aa)
  3-dehydroquinate = 3-dehydroshikimate + H2O
- AroE, Shikimate 5-dehydrogenase (COG0169; EC 1.1.1.25): MC45_RS11275 (WP_038663109.1, 272 aa), MC45_RS14540 (WP_052075690.1, 279 aa)
  shikimate + NADP(+) = 3-dehydroshikimate + NADPH + H(+)
- AroK, Shikimate kinase (COG0703; EC 2.7.1.71): MC45_RS02275 (WP_081974304.1, 189 aa)
  shikimate + ATP = 3-phosphoshikimate + ADP + H(+)
- AroA, 5-enolpyruvylshikimate-3-phosphate synthase (COG0128; EC 2.5.1.19): MC45_RS10505 (WP_038662758.1, 443 aa)
  3-phosphoshikimate + phosphoenolpyruvate = 5-O-(1-carboxyvinyl)-3-phosphoshikimate + phosphate
- AroC, Chorismate synthase (COG0082; EC 4.2.3.5): MC45_RS10410 (WP_038662721.1, 356 aa)
  5-O-(1-carboxyvinyl)-3-phosphoshikimate = chorismate + phosphate
- PheA, Chorismate mutase (COG1605; EC 5.4.99.5): MC45_RS09760 (WP_038662415.1, 92 aa), MC45_RS12795 (WP_038663803.1, 104 aa)
  chorismate = prephenate
- PheA2, Prephenate dehydratase (COG0077; EC 4.2.1.51): MC45_RS10455 (WP_038667123.1, 296 aa)
  prephenate + H(+) = 3-phenylpyruvate + CO2 + H2O
- TyrA, Prephenate dehydrogenase (COG0287; EC 1.3.1.12): MC45_RS14305 (WP_038664519.1, 301 aa)
  prephenate + NAD(+) = 3-(4-hydroxyphenyl)pyruvate + CO2 + NADH
- TrpE, Anthranilate/para-aminobenzoate synthases component I (COG0147): MC45_RS04860 (WP_038660228.1, 500 aa), MC45_RS08065 (WP_038661661.1, 592 aa)
- PabA, Anthranilate/para-aminobenzoate synthase component II (glutamine amidotransferase) (COG0512): MC45_RS04870 (WP_038666493.1, 194 aa)
- TrpD, Anthranilate phosphoribosyltransferase glycosyltransferase domain (COG0547; EC 2.4.2.18): MC45_RS04875 (WP_038660234.1, 331 aa)
  N-(5-phospho-beta-D-ribosyl)anthranilate + diphosphate = 5-phospho-alpha-D-ribose 1-diphosphate + anthranilate
- TrpF, Phosphoribosylanthranilate isomerase (COG0135; EC 5.3.1.24): MC45_RS03620 (WP_038659622.1, 211 aa)
  N-(5-phospho-beta-D-ribosyl)anthranilate = 1-(2-carboxyphenylamino)-1-deoxy-D-ribulose 5-phosphate
- TrpC, Indole-3-glycerol phosphate synthase (COG0134; EC 4.1.1.48): MC45_RS04880 (WP_038660237.1, 258 aa)
  1-(2-carboxyphenylamino)-1-deoxy-D-ribulose 5-phosphate + H(+) = (1S,2R)-1-C-(indol-3-yl)glycerol 3-phosphate + CO2 + H2O
- TrpA, Tryptophan synthase alpha chain (COG0159; EC 4.2.1.20): MC45_RS03630 (WP_038659629.1, 267 aa)
  (1S,2R)-1-C-(indol-3-yl)glycerol 3-phosphate + L-serine = D-glyceraldehyde 3-phosphate + L-tryptophan + H2O
- TrpB, Tryptophan synthase beta chain (COG0133; EC 4.2.1.20): MC45_RS03625 (WP_038659625.1, 410 aa)
  (1S,2R)-1-C-(indol-3-yl)glycerol 3-phosphate + L-serine = D-glyceraldehyde 3-phosphate + L-tryptophan + H2O
Not found in this genome: AroGA (COG2876), AroG1 (COG0722), AroD (COG0710), AroK2 (COG1685), AroH (COG4401), TrpB2 (COG1350)
